Gut microbiome atlas model msp_1123: Purine metabolism
Organism: unclassified Lachnospiraceae (metagenomic species pangenome msp_1123)
73 reactions.
The model file names no subsystems; reactions are grouped by the subsystem or pathway that their identifiers have in BiGG, VMH, KEGG or MetaCyc, so a group may be only a fragment of its pathway.

- H2O + ATP -> ADP + Phosphate + H+ in the cytosol. ATP phosphohydrolase (protein-secreting) (EC 3.6.1.3, 3.6.1.5, 3.6.1.8, 3.6.1.15, 3.6.3.1, 3.6.3.2, 3.6.3.3, 3.6.3.4, 3.6.3.5, 3.6.3.6, 3.6.3.7, 3.6.3.8, 3.6.3.9, 3.6.3.10, 3.6.3.11, 3.6.3.12, 3.6.3.14, 3.6.3.15, 3.6.3.16, 3.6.3.17, 3.6.3.18, 3.6.3.19, 3.6.3.20, 3.6.3.21, 3.6.3.22, 3.6.3.23, 3.6.3.24, 3.6.3.25, 3.6.3.26, 3.6.3.27, 3.6.3.28, 3.6.3.29, 3.6.3.30, 3.6.3.31, 3.6.3.32, 3.6.3.33, 3.6.3.34, 3.6.3.35, 3.6.3.36, 3.6.3.37, 3.6.3.38, 3.6.3.39, 3.6.3.40, 3.6.3.41, 3.6.3.42, 3.6.3.43, 3.6.3.44, 3.6.3.46, 3.6.3.47, 3.6.3.48, 3.6.3.49, 3.6.3.50, 3.6.3.51, 3.6.3.52, 3.6.3.53, 3.6.4.1, 3.6.4.2, 3.6.4.3, 3.6.4.4, 3.6.4.5, 3.6.4.6, 3.6.4.7, 3.6.4.8, 3.6.4.9, 3.6.4.10, 3.6.4.11, 3.6.1.-), no gene assigned.
- ATP -> PPi + cAMP in the cytosol. ATP pyrophosphate-lyase (cyclizing) (EC 4.6.1.1), no gene assigned.
- ATP + AMP <-> 2 ADP in the cytosol. ATP:AMP phosphotransferase (EC 2.7.4.3), no gene assigned.
- H2O + 2 H+ + Urea -> CO2 + 2 NH3 in the cytosol. Urea amidohydrolase (EC 3.5.1.5), no gene assigned.
- H2O + AMP <-> ribose-5-phosphate + Adenine in the cytosol. AMP phosphoribohydrolase (EC 3.2.2.4), no gene assigned.
- PRPP + Adenine -> PPi + AMP in the cytosol. AMP:pyrophosphate phosphoribosyltransferase (EC 2.4.2.7, 2.4.2.8), no gene assigned.
- H2O + Adenosine <-> D-Ribose + Adenine in the cytosol. Adenosine ribohydrolase (EC 3.2.2.1, 3.2.2.7, 3.2.2.8), no gene assigned.
- H2O + Guanosine <-> D-Ribose + Guanine in the cytosol. Guanosine ribohydrolase (EC 3.2.2.1, 3.2.2.8), no gene assigned.
- H2O + Inosine <-> D-Ribose + HYXN in the cytosol. Inosine ribohydrolase (EC 3.2.2.1, 3.2.2.2, 3.2.2.8), no gene assigned.
- H2O + Xanthosine <-> D-Ribose + XAN in the cytosol. Xanthosine ribohydrolase (EC 3.2.2.1, 3.2.2.8), no gene assigned.
- H2O + NAD + HYXN <-> NADH + H+ + XAN in the cytosol. Xanthine:NAD+ oxidoreductase (EC 1.17.1.4, 1.1.1.204), no gene assigned.
- H2O + NAD + XAN -> NADH + H+ + Urate in the cytosol. xanthine:NAD+ oxidoreductase (EC 1.17.1.4, 1.1.1.204), no gene assigned.
- PRPP + XAN -> PPi + XMP in the cytosol. XMP:pyrophosphate phosphoribosyltransferase (EC 2.4.2.22, 2.4.2.8), no gene assigned.
- H2O + NAD + IMP <-> NADH + H+ + XMP in the cytosol. IMP:NAD+ oxidoreductase (EC 1.1.1.205), no gene assigned.
- ATP + NH3 + XMP <-> PPi + AMP + H+ + GMP in the cytosol. Xanthosine-5'-phosphate:ammonia ligase (AMP-forming) (EC 6.3.4.1, 6.3.5.2), no gene assigned.
- ATP + GMP <-> ADP + GDP in the cytosol. ATP:(d)GMP phosphotransferase (EC 2.7.4.8), no gene assigned.
- H2O + GMP -> Phosphate + H+ + Guanosine in the cytosol. Guanosine 5'-monophosphate phosphohydrolase (EC 3.1.3.5, 3.1.3.5), no gene assigned.
- Phosphate + H+ + Guanosine <-> Guanine + Ribose 1-phosphate in the cytosol. guanosine:orthophosphate ribosyltransferase (EC 2.4.2.1, 2.4.2.15), no gene assigned.
- PRPP + Guanine -> PPi + GMP in the cytosol. GMP:pyrophosphate phosphoribosyltransferase (EC 2.4.2.7, 2.4.2.8, 2.4.2.22), no gene assigned.
- H2O + H+ + Guanine -> NH3 + XAN in the cytosol. Guanine aminohydrolase (EC 3.5.4.3), no gene assigned.
- Phosphate + H+ + Xanthosine <-> XAN + Ribose 1-phosphate in the cytosol. Xanthosine:orthophosphate ribosyltransferase (EC 2.4.2.1), no gene assigned.
- Phosphate + H+ + Adenosine <-> Adenine + Ribose 1-phosphate in the cytosol. Adenosine:orthophosphate ribosyltransferase (EC 2.4.2.1), no gene assigned.
- Phosphate + H+ + Deoxyadenosine <-> Adenine + deoxyribose-1-phosphate in the cytosol. Deoxyadenosine:orthophosphate ribosyltransferase (EC 2.4.2.1, 2.4.2.4), no gene assigned.
- Phosphate + H+ + Deoxyguanosine <-> Guanine + deoxyribose-1-phosphate in the cytosol. Deoxyguanosine:orthophosphate ribosyltransferase (EC 2.4.2.1, 2.4.2.4), no gene assigned.
- Phosphate + H+ + Deoxyinosine <-> HYXN + deoxyribose-1-phosphate in the cytosol. Deoxyinosine:orthophosphate ribosyltransferase (EC 2.4.2.1, 2.4.2.4), no gene assigned.
- PRPP + HYXN -> PPi + IMP in the cytosol. IMP:pyrophosphate phosphoribosyltransferase (EC 2.4.2.8), no gene assigned.
- H2O + IMP -> Phosphate + H+ + Inosine in the cytosol. Inosine 5'-monophosphate phosphohydrolase (EC 3.1.3.5, 3.1.3.5), no gene assigned.
- Phosphate + H+ + Inosine <-> HYXN + Ribose 1-phosphate in the cytosol. inosine:orthophosphate ribosyltransferase (EC 2.4.2.1, 2.4.2.15), no gene assigned.
- H2O + IMP <-> FAICAR in the cytosol. IMP 1,2-hydrolase (decyclizing) (EC 3.5.4.10), no gene assigned.
- GTP + L-Aspartate + IMP <-> Phosphate + GDP + 2 H+ + Adenylosuccinate in the cytosol. IMP:L-aspartate ligase (GDP-forming) (EC 6.3.4.4), no gene assigned.
- Adenylosuccinate <-> AMP + Fumarate in the cytosol. N6-(1,2-Dicarboxyethyl)AMP AMP-lyase (EC 4.3.2.2), no gene assigned.
- SAICAR <-> Fumarate + AICAR in the cytosol. 1-(5'-Phosphoribosyl)-5-amino-4-(N-succinocarboxamide)-imidazole (EC 4.3.2.2), no gene assigned.
- 10-Formyltetrahydrofolate + AICAR -> Tetrahydrofolate + FAICAR in the cytosol. 10-Formyltetrahydrofolate:5'-phosphoribosyl-5-amino-4- (EC 2.1.2.3), no gene assigned.
- H2O + ATP + L-Glutamine + XMP -> PPi + AMP + L-Glutamate + H+ + GMP in the cytosol. Xanthosine-5'-phosphate:L-glutamine amido-ligase (AMP-forming) (EC 6.3.5.2), no gene assigned.
- H2O + XMP -> Phosphate + H+ + Xanthosine in the cytosol. Xanthosine 5'-phosphate phosphohydrolase (EC 3.1.3.5, 3.1.3.5), no gene assigned.
- H2O + AMP -> Phosphate + H+ + Adenosine in the cytosol. Adenosine 5'-monophosphate phosphohydrolase (EC 3.1.3.5, 3.1.3.5), no gene assigned.
- H2O + H+ + Adenosine -> NH3 + Inosine in the cytosol. Adenosine aminohydrolase (EC 3.5.4.4), no gene assigned.
- H2O + AppppA -> ATP + AMP in the cytosol. P1,P4-Bis(5'-adenosyl) tetraphosphate nucleotidohydrolase (EC 3.6.1.17), no gene assigned.
- ATP + GDP <-> ADP + GTP in the cytosol. ATP:nucleoside-diphosphate phosphatransferase (EC 2.7.4.6), no gene assigned.
- ATP + NDP <-> ADP + NTP in the cytosol. ATP:nucleoside-diphosphate phosphatransferase (EC 2.7.4.6), no gene assigned.
- H2O + GTP -> PPi + GMP in the cytosol. Guanosine 5'-triphosphate pyrophosphohydrolase (EC 3.6.1.8, 3.6.1.19), no gene assigned.
- ATP + GTP -> AMP + Guanosine 5'-triphosphate,3'-diphosphate in the cytosol. ATP:GTP 3'-pyrophosphotransferase (EC 2.7.6.5), no gene assigned.
- H2O + Guanosine 5'-triphosphate,3'-diphosphate -> Phosphate + H+ + Guanosine 3',5'-bis(diphosphate) in the cytosol. Guanosine 3'-diphosphate 5'-triphosphate 5'-phosphohydrolase (EC 3.6.1.11, 3.6.1.40), no gene assigned.
- GDP + Phosphoenolpyruvate -> Pyruvate + GTP in the cytosol. GTP:pyruvate O2-phosphotransferase (EC 2.7.1.40), no gene assigned.
- GTP -> PPi + cGMP in the cytosol. GTP pyrophosphate-lyase (cyclizing) (EC 4.6.1.1, 4.6.1.2), no gene assigned.
- ATP + IDP <-> ADP + ITP in the cytosol. ATP:nucleoside-diphosphate phosphatransferase (EC 2.7.4.6), no gene assigned.
- H2O + ITP -> PPi + IMP in the cytosol. Inosine 5'-triphosphate pyrophosphohydrolase (EC 3.6.1.8, 3.6.1.19), no gene assigned.
- H2O + L-Glutamine + PRPP -> PPi + L-Glutamate + 5-Phosphoribosylamine in the cytosol. 5-Phosphoribosylamine:pyrophosphate phosphoribosyltransferase (EC 2.4.2.14), no gene assigned.
- ATP + Glycine + 5-Phosphoribosylamine -> ADP + Phosphate + H+ + GAR in the cytosol. 5-Phospho-D-ribosylamine:glycine ligase (ADP-forming) (EC 6.3.4.13), no gene assigned.
- 10-Formyltetrahydrofolate + GAR -> H+ + Tetrahydrofolate + N-Formyl-GAR in the cytosol. 10-Formyltetrahydrofolate:5'-phosphoribosylglycinamide (EC 2.1.2.2), no gene assigned.
- H2O + ATP + L-Glutamine + N-Formyl-GAR -> ADP + Phosphate + L-Glutamate + H+ + 5'-Phosphoribosylformylglycinamidine in the cytosol. 5'-Phosphoribosylformylglycinamide:L-glutamine amido-ligase (EC 6.3.5.3), no gene assigned.
- ATP + 5'-Phosphoribosylformylglycinamidine <-> ADP + Phosphate + H+ + AIR in the cytosol. 2-(Formamido)-N1-(5-phosphoribosyl)acetamidine cyclo-ligase (EC 6.3.3.1), no gene assigned.
- H2O + GppppG -> GTP + GMP in the cytosol. P1,P4-Bis(5'-nucleosyl)-tetraphosphate nucleotidohydrolase (EC 3.6.1.17), no gene assigned.
- H2O + H+ + Deoxyadenosine -> NH3 + Deoxyinosine in the cytosol. Deoxyadenosine aminohydrolase (EC 3.5.4.4), no gene assigned.
- H2O + XppppX -> XMP + XTP in the cytosol. P1,P4-Bis(5'-nucleosyl)-tetraphosphate nucleotidohydrolase (EC 3.6.1.17), no gene assigned.
- H2O + XTP -> PPi + XMP in the cytosol. XTP pyrophosphohydrolase (EC 3.6.1.19), no gene assigned.
- ATP + dIDP <-> ADP + dITP in the cytosol. ATP:nucleoside-diphosphate phosphatransferase (EC 2.7.4.6), no gene assigned.
- H2O + dITP -> PPi + dIMP in the cytosol. 2'-Deoxyinosine-5'-triphosphate pyrophosphohydrolase (EC 3.6.1.19), no gene assigned.
- H2O + 2',3'-Cyclic AMP -> 3'-AMP in the cytosol. 2',3'-Cyclic AMP 3'-nucleotidohydrolase (EC 3.1.4.16), no gene assigned.
- H2O + 3'-AMP -> Phosphate + H+ + Adenosine in the cytosol. 3'-Adenosine monophosphate phosphohydrolase (EC 3.1.3.6), no gene assigned.
- PRPP + 5-Amino-4-imidazolecarboxyamide -> PPi + AICAR in the cytosol. 1-(5'-Phosphoribosyl)-5-amino-4-imidazolecarboxamide:pyrophosphate (EC 2.4.2.7), no gene assigned.
- ATP + L-Aspartate + 5'-Phosphoribosyl-4-carboxy-5-aminoimidazole -> ADP + Phosphate + 2 H+ + SAICAR in the cytosol. 1-(5-Phosphoribosyl)-5-amino-4-carboxyimidazole:L-aspartate ligase (EC 6.3.2.6), no gene assigned.
- H2O + 2',3'-Cyclic GMP -> Gp in the cytosol. 2',3'-Cyclic GMP 3'-nucleotidohydrolase (EC 3.1.4.16), no gene assigned.
- H2O + Gp -> Phosphate + H+ + Guanosine in the cytosol. Guanosine 3'-phosphate phosphohydrolase (EC 3.1.3.6), no gene assigned.
- 5'-Phosphoribosyl-4-carboxy-5-aminoimidazole -> H+ + 5-phosphoribosyl-5-carboxyaminoimidazole in the cytosol. 5-carboxyamino-1-(5-phospho-D-ribosyl)imidazole carboxymutase (EC 5.4.99.18), no gene assigned.
- GDP + trdrd -> H2O + dGDP + trdox in the cytosol. Ribonucleotide reductase: GDP (EC 1.17.4.1), no gene assigned.
- ATP + dGDP <-> ADP + dGTP in the cytosol. ATP:nucleoside-diphosphate phosphatransferase (EC 2.7.4.6), no gene assigned.
- H2O + dGTP -> PPi + dGMP in the cytosol. 2'-Deoxyguanosine 5'-triphosphate pyrophosphohydrolase (EC 3.6.1.19), no gene assigned.
- H2O + dGMP -> Phosphate + H+ + Deoxyguanosine in the cytosol. 2'-Deoxyguanosine 5'-monophosphate phosphohydrolase (EC 3.1.3.5, 3.1.3.5), no gene assigned.
- H+ + Deoxyguanosine + Triphosphate -> H2O + dGTP in the cytosol. dGTP triphosphohydrolase (EC 3.1.5.1), no gene assigned.
- ATP + dGMP <-> ADP + dGDP in the cytosol. ATP:(d)GMP phosphotransferase (EC 2.7.4.12, 2.7.4.8), no gene assigned.
- Phosphoenolpyruvate + dGDP -> Pyruvate + dGTP in the cytosol. dATP:pyruvate O2-phosphotransferase (EC 2.7.1.40), no gene assigned.
- GTP + trdrd -> H2O + dGTP + trdox in the cytosol. Ribonucleotide reductase: GTP (EC 1.17.4.2), no gene assigned.